DUMP biosynthesis in Pandoraea nosoerga

Class: Pyrimidine metabolism. Proteins placed by automatic annotation (unreviewed entries).

Sub-pathway: dUMP from dCTP (dUTP route)
Step 1 of 2: dCTP deaminase (EC 3.5.4.13). Genes: dcd (PNO31109_03038, A0A5E4W436)
  dCTP + H2O + H(+) = dUTP + NH4(+) [RHEA:22680]
Step 2 of 2: dUTP diphosphatase (EC 3.6.1.23). Genes: dut (PNO31109_03493, A0A5E4WVF9)
  dUTP + H2O = dUMP + diphosphate + H(+) [RHEA:10248]
